# Redox homeostasis > ascorbate-based redox regulation > glutathione reductase (GR)

Organism: Brachypodium distachyon
Source: MapMan bin assignment (PLAZA 5.0)

Genes assigned to this bin (3):
- LOC100834653 (glutathione reductase, chloroplastic)
- LOC100823986 (glutathione reductase, cytosolic)
- LOC100836968 (glutathione reductase, chloroplastic)

Identifier: 10.5.4
Parent bin: Redox homeostasis > ascorbate-based redox regulation
